A KEGG organism pathway
Organism: Vigna angularis (adzuki bean) (Eukaryotes > Plants > Eudicots > Pea family) (part 2 of 2)
The steps and any description are KEGG's general ones. This genome's genes are matched to them by orthology.

Genes
  128197614: 5.8S ribosomal RNA [K01986]
  128197625: 5.8S ribosomal RNA [K01986]
  rrnS (15382801): small subunit ribosomal RNA [K26193]
  rrnL (15382783): large subunit ribosomal RNA [K26194]
  rrn5 (15382795): 5S ribosomal RNA [K28346]
  rrn16 (15382720): 16S ribosomal RNA [K26195]
  rrn16 (15382739): 16S ribosomal RNA [K26195]
  rrn23 (15382705): 23S ribosomal RNA [K26196]
  rrn23 (15382708): 23S ribosomal RNA [K26196]
  rrn5 (15382703): 5S ribosomal RNA [K28351]
  rrn5 (15382731): 5S ribosomal RNA [K28351]
  rrn23 (15382702): 4.5S ribosomal RNA [K01984]
  rrn4.5 (15382707): 4.5S ribosomal RNA [K01984]
  108333027: 40S ribosomal protein SA [K02998]
  108346413: 40S ribosomal protein SA [K02998]
  108346846: 40S ribosomal protein SA isoform X1 [K02998]
  128193978: 40S ribosomal protein SA-like isoform X1 [K02998]
  108320089: 40S ribosomal protein S2-4 [K02981]
  108334617: 40S ribosomal protein S2-4 [K02981]
  108324923: 40S ribosomal protein S3-3 [K02985]
  108343728: 40S ribosomal protein S3-1 [K02985]
  108343761: 40S ribosomal protein S3-3 [K02985]
  108320937: 40S ribosomal protein S3a [K02984]
  108325814: 40S ribosomal protein S3a [K02984]
  108331262: 40S ribosomal protein S3a [K02984]
  108336190: 40S ribosomal protein S4-1 [K02987]
  108343744: 40S ribosomal protein S4-1 [K02987]
  108324103: 40S ribosomal protein S5 [K02989]
  108332318: 40S ribosomal protein S5 [K02989]
  108318775: 40S ribosomal protein S6 [K02991]
  108326930: 40S ribosomal protein S6 [K02991]
  108338663: 40S ribosomal protein S6 [K02991]
  108340900: 40S ribosomal protein S6-like [K02991]
  108323165: 40S ribosomal protein S7 [K02993]
  108344695: 40S ribosomal protein S7 [K02993]
  108344862: 40S ribosomal protein S7 [K02993]
  108326823: 40S ribosomal protein S8 [K02995]
  108341779: 40S ribosomal protein S8 [K02995]
  108346252: 40S ribosomal protein S8-like [K02995]
  108331386: 40S ribosomal protein S9-2 [K02997]
  108344643: 40S ribosomal protein S9-2 [K02997]
  108330668: 40S ribosomal protein S10-1 [K02947]
  108330663: 40S ribosomal protein S11 [K02949]
  108334088: 40S ribosomal protein S11 [K02949]
  108333164: 40S ribosomal protein S12 [K02951]
  108335249: 40S ribosomal protein S12 [K02951]
  108344963: 40S ribosomal protein S12 [K02951]
  108333035: 40S ribosomal protein S13 [K02953]
  108346867: 40S ribosomal protein S13 [K02953]
  108321260: 40S ribosomal protein S14 [K02955]
  108342036: 40S ribosomal protein S14 [K02955]
  108342756: 40S ribosomal protein S14 [K02955]
  108320093: 40S ribosomal protein S15-4 [K02958]
  108325235: 40S ribosomal protein S15-4 isoform X1 [K02958]
  108331820: 40S ribosomal protein S15 [K02958]
  108332327: 40S ribosomal protein S15a [K02957]
  108337275: 40S ribosomal protein S15a [K02957]
  108341904: 40S ribosomal protein S15a-1 [K02957]
  108347068: 40S ribosomal protein S15a-5 [K02957]
  128196443: 40S ribosomal protein S15a-5 [K02957]
  108323392: 40S ribosomal protein S16 [K02960]
  108323395: 40S ribosomal protein S16 [K02960]
  108318847: 40S ribosomal protein S17-4-like [K02962]
  108325099: 40S ribosomal protein S17 [K02962]
  108325251: 40S ribosomal protein S17-like [K02962]
  108347006: 40S ribosomal protein S17-2 [K02962]
  108324887: 40S ribosomal protein S18 [K02964]
  108324917: 40S ribosomal protein S18 [K02964]
  108344740: 40S ribosomal protein S18 [K02964]
  108345885: 40S ribosomal protein S19-1 [K02966]
  108319925: 40S ribosomal protein S20-2 [K02969]
  108327742: 40S ribosomal protein S20-2 [K02969]
  108327831: 40S ribosomal protein S20-2 [K02969]
  108321074: 40S ribosomal protein S21 [K02971]
  108337446: 40S ribosomal protein S21 [K02971]
  108341191: 40S ribosomal protein S21 [K02971]
  108324965: 40S ribosomal protein S23 [K02973]
  108328004: 40S ribosomal protein S23 [K02973]
  108341866: 40S ribosomal protein S24-1 [K02974]
  108344840: 40S ribosomal protein S24-1 [K02974]
  108330751: 40S ribosomal protein S25 [K02975]
  108339646: 40S ribosomal protein S25 [K02975]
  108337313: 40S ribosomal protein S26-1 [K02976]
  108327106: 40S ribosomal protein S27-2 [K02978]
  108344943: 40S ribosomal protein S27-2 [K02978]
  108345111: 40S ribosomal protein S27-2 [K02978]
  108332424: ubiquitin-40S ribosomal protein S27a [K02977]
  108335203: ubiquitin-40S ribosomal protein S27a [K02977]
  108324322: 40S ribosomal protein S28 [K02979]
  108328206: 40S ribosomal protein S28 [K02979]
  108333475: 40S ribosomal protein S28 [K02979]
  108319892: 40S ribosomal protein S29 [K02980]
  108325382: 40S ribosomal protein S29 [K02980]
  108335099: 40S ribosomal protein S30 [K02983]
  108336537: 40S ribosomal protein S30 [K02983]
  108325460: guanine nucleotide-binding protein subunit beta-like protein [K14753]
  108326353: guanine nucleotide-binding protein subunit beta-like protein [K14753]
  108334390: guanine nucleotide-binding protein subunit beta-like protein [K14753]
  108344010: receptor for activated C kinase 1C [K14753]
  108326626: protein PIGMENT DEFECTIVE 338, chloroplastic [K02945]
  108341850: 30S ribosomal protein S1, chloroplastic [K02945]
  108343736: 30S ribosomal protein S1, chloroplastic [K02945]
  108346023: protein PIGMENT DEFECTIVE 338, chloroplastic isoform X1 [K02945]
  rps2 (15382687): ribosomal protein S2 [K02967]
  rps3 (15382749): ribosomal protein S3 [K02982]
  rps3 (15382780): ribosomal protein S3 [K02982]
  108318941: LOW QUALITY PROTEIN: ribosomal protein S4, mitochondrial [K02986]
  rps4 (15382738): ribosomal protein S4 [K02986]
  rps4 (15382813): ribosomal protein S4 [K02986]
  108321858: probable 37S ribosomal protein S5, mitochondrial [K02988]
  108333130: 30S ribosomal protein S5, chloroplastic [K02988]
  108322907: 30S ribosomal protein S6 alpha, chloroplastic [K02990]
  108343705: uncharacterized protein LOC108343705 [K02990]
  108344727: uncharacterized protein LOC108344727 [K02990]
  128197405: 30S ribosomal protein S7, chloroplastic-like [K02992]
  128197421: 30S ribosomal protein S7, chloroplastic [K02992]
  rps7 (15382638): ribosomal protein S7 [K02992]
  rps7 (15382740): ribosomal protein S7 [K02992]
  rps8 (15382683): ribosomal protein S8 [K02994]
  108332309: 30S ribosomal protein S9, chloroplastic [K02996]
  108338868: 30S ribosomal protein S9, mitochondrial [K02996]
  108341018: uncharacterized protein LOC108341018 [K02946]
  rps11 (15382684): ribosomal protein S11 [K02948]
  rps12 (15382679): ribosomal protein S12 [K02950]
  rps12 (15382750): ribosomal protein S12 [K02950]
  rps12 (15382786): ribosomal protein S12 [K02950]
  108333547: small ribosomal subunit protein S13, mitochondrial [K02952]
  108335346: 30S ribosomal protein S13, chloroplastic [K02952]
  108331295: LOW QUALITY PROTEIN: ribosomal protein S14, mitochondrial [K02954]
  rps14 (15382655): ribosomal protein S14 [K02954]
  rps14 (15382794): ribosomal protein S14 [K02954]
  rps15 (15382644): ribosomal protein S15 [K02956]
  108325047: 30S ribosomal protein S16-1, chloroplastic [K02959]
  108330939: 30S ribosomal protein S16-2, chloroplastic/mitochondrial [K02959]
  108319751: uncharacterized protein LOC108319751 isoform X1 [K02961]
  108328350: uncharacterized protein LOC108328350 [K02961]
  108333415: 30S ribosomal protein S17, chloroplastic [K02961]
  rps18 (15382658): ribosomal protein S18 [K02963]
  108322987: ribosomal protein S19, mitochondrial [K02965]
  rps19 (15382677): ribosomal protein S19 [K02965]
  rps19 (15382699): ribosomal protein S19 [K02965]
  108338975: 30S ribosomal protein S20, chloroplastic [K02968]
  108335280: uncharacterized protein LOC108335280 [K17402]
  128194271: uncharacterized protein LOC128194271 [K17402]
  108341148: uncharacterized protein LOC108341148 [K17408]
  108347041: uncharacterized protein LOC108347041 [K17411]
  108347878: uncharacterized protein LOC108347878 [K17413]
  108321041: protein GAMETE CELL DEFECTIVE 1, mitochondrial [K27351]
  108333160: 30S ribosomal protein 2, chloroplastic isoform X1 [K28431]
  108321742: 30S ribosomal protein 3, chloroplastic [K19032]
  108319607: 30S ribosomal protein S31, chloroplastic [K19033]
  108331066: 30S ribosomal protein S31, mitochondrial [K19033]
  108346299: 30S ribosomal protein S31, chloroplastic [K19033]
  108320745: 60S ribosomal protein L3 [K02925]
  108326366: 60S ribosomal protein L3 [K02925]
  108320236: 60S ribosomal protein L4 [K02930]
  108326824: 60S ribosomal protein L4 [K02930]
  108321184: 60S ribosomal protein L5 [K02932]
  108321207: 60S ribosomal protein L5 [K02932]
  108324888: 60S ribosomal protein L5 [K02932]
  108332462: 60S ribosomal protein L5 [K02932]
  108332332: 60S ribosomal protein L6 [K02934]
  108333381: 60S ribosomal protein L6 [K02934]
  108334182: 60S ribosomal protein L6 [K02934]
  108327750: 60S ribosomal protein L7-1 [K02937]
  108330595: 60S ribosomal protein L7-4 [K02937]
  108336285: 60S ribosomal protein L7-2 [K02937]
  108324066: 60S ribosomal protein L7a-2 [K02936]
  108338816: 60S ribosomal protein L7a-2 [K02936]
  108321257: 60S ribosomal protein L8-3 [K02938]
  108321293: 60S ribosomal protein L8-3 [K02938]
  108331195: 60S ribosomal protein L8-3 [K02938]
  108342101: 60S ribosomal protein L8-3 [K02938]
  108330772: 60S ribosomal protein L9 [K02940]
  108330860: 60S ribosomal protein L9 [K02940]
  108344678: 60S ribosomal protein L9 [K02940]
  108331538: 60S ribosomal protein L10 [K02866]
  108336246: 60S ribosomal protein L10 [K02866]
  108343230: 60S ribosomal protein L10 [K02866]
  108346913: 60S ribosomal protein L10 [K02866]
  108326855: 60S ribosomal protein L10a [K02865]
  108333017: 60S ribosomal protein L10a [K02865]
  108333037: 60S ribosomal protein L11 [K02868]
  108338796: 60S ribosomal protein L11 [K02868]
  108340510: 60S ribosomal protein L11 [K02868]
  108339621: 60S ribosomal protein L12 [K02870]
  108323760: 60S ribosomal protein L13-1 [K02873]
  108334642: 60S ribosomal protein L13-1 [K02873]
  108337182: 60S ribosomal protein L13-1 [K02873]
  108327741: 60S ribosomal protein L13a-4 [K02872]
  108341834: 60S ribosomal protein L13a-4 [K02872]
  108324925: probable 60S ribosomal protein L14 isoform X2 [K02875]
  108325243: probable 60S ribosomal protein L14 [K02875]
  108329461: 60S ribosomal protein L15-1 [K02877]
  108334602: 60S ribosomal protein L15-1 [K02877]
  108318987: 60S ribosomal protein L17-2 [K02880]
  108323931: 60S ribosomal protein L17-2 [K02880]
  108326089: 60S ribosomal protein L18-3 [K02883]
  108327819: 60S ribosomal protein L18 [K02883]
  108341802: 60S ribosomal protein L18-2 [K02883]
  108330740: 60S ribosomal protein L18a [K02882]
  108332448: 60S ribosomal protein L18a-like protein [K02882]
  108341791: 60S ribosomal protein L18a [K02882]
  108343180: 60S ribosomal protein L18a [K02882]
  108326801: 60S ribosomal protein L19-1 [K02885]
  108327787: 60S ribosomal protein L19-1 [K02885]
  108329779: 60S ribosomal protein L19-1 [K02885]
  108328021: 60S ribosomal protein L21-2 [K02889]
  108339681: 60S ribosomal protein L21-2 [K02889]
  108325276: 60S ribosomal protein L22-2 [K02891]
  108341989: 60S ribosomal protein L22-2 [K02891]
  108345968: 60S ribosomal protein L22-2 [K02891]
  108323239: 60S ribosomal protein L23 [K02894]
  108325000: 60S ribosomal protein L23 [K02894]
  108323461: 60S ribosomal protein L23a-like [K02893]
  108329532: 60S ribosomal protein L23a isoform X10 [K02893]
  108333148: 60S ribosomal protein L23A [K02893]
  108322397: 60S ribosomal protein L24 [K02896]
  108325109: 60S ribosomal protein L24 [K02896]
  108332527: probable ribosome biogenesis protein RLP24 [K02896]
  108335238: 60S ribosomal protein L26-1 [K02898]
  108341910: 60S ribosomal protein L26-1 [K02898]
  108321076: 60S ribosomal protein L27 [K02901]
  108347867: 60S ribosomal protein L27 [K02901]
  108327938: 60S ribosomal protein L27a-3 [K02900]
  108330758: 60S ribosomal protein L27a-3 [K02900]
  108332114: 60S ribosomal protein L27a-3 [K02900]
  108320418: 60S ribosomal protein L28-2 [K02903]
  108332446: 60S ribosomal protein L28-2 [K02903]
  108322269: 60S ribosomal protein L29-1 [K02905]
  108337770: 60S ribosomal protein L29-1 [K02905]
  108328074: 60S ribosomal protein L30 [K02908]
  108345542: 60S ribosomal protein L30 [K02908]
  108345961: 60S ribosomal protein L31 [K02910]
  108346980: 60S ribosomal protein L31 [K02910]
  108323524: 60S ribosomal protein L32-1 [K02912]
  108327885: 60S ribosomal protein L32-1 [K02912]
  108345180: 60S ribosomal protein L32-1 [K02912]
  108327941: 60S ribosomal protein L34 [K02915]
  108332958: 60S ribosomal protein L34 [K02915]
  108335048: 60S ribosomal protein L34 [K02915]
  108324669: 60S ribosomal protein L35 [K02918]
  108324978: 60S ribosomal protein L35 [K02918]
  108333133: 60S ribosomal protein L35 [K02918]
  108338136: 60S ribosomal protein L35a-1 [K02917]
  108347852: 60S ribosomal protein L35a-3 [K02917]
  108325170: 60S ribosomal protein L36-3 [K02920]
  108344755: 60S ribosomal protein L36-3 [K02920]
  108326988: 60S ribosomal protein L37-3 [K02922]
  108328524: 60S ribosomal protein L37-3 [K02922]
  108333238: 60S ribosomal protein L37-3 [K02922]
  108345046: 60S ribosomal protein L37-3 [K02922]
  108336308: 60S ribosomal protein L37a [K02921]
  108347000: 60S ribosomal protein L37a [K02921]
  108333322: 60S ribosomal protein L38 [K02923]
  108338194: 60S ribosomal protein L38 [K02923]
  108342229: 60S ribosomal protein L38 isoform X1 [K02923]
  108331141: 60S ribosomal protein L39 [K02924]
  108331458: 60S ribosomal protein L39 [K02924]
  108337701: 60S ribosomal protein L39 [K02924]
  108328043: ubiquitin-60S ribosomal protein L40 [K02927]
  108330040: ubiquitin-60S ribosomal protein L40 [K02927]
  108334205: 60S ribosomal protein L44 [K02929]
  108342172: 60S ribosomal protein L44 [K02929]
  108328731: 60S acidic ribosomal protein P0 [K02941]
  108335645: 60S acidic ribosomal protein P0 [K02941]
  108336005: 60S acidic ribosomal protein P0 [K02941]
  108337047: 60S acidic ribosomal protein P0 [K02941]
  108337371: 60S acidic ribosomal protein P0 [K02941]
  108322259: 60S acidic ribosomal protein P1-3 [K02942]
  108330688: 60S acidic ribosomal protein P1 [K02942]
  108333310: 60S acidic ribosomal protein P1-3 [K02942]
  108325112: 60S acidic ribosomal protein P2-1 [K02943]
  108328275: 60S acidic ribosomal protein P2-2 [K02943]
  108333299: 60S acidic ribosomal protein P2B [K02943]
  108330710: 60S acidic ribosomal protein P3-1 [K28397]
  108340518: 50S ribosomal protein L1, chloroplastic [K02863]
  128195561: 50S ribosomal protein L2, chloroplastic [K02886]
  rpl2 (15382680): ribosomal protein L2 [K02886]
  rpl2 (15382693): ribosomal protein L2 [K02886]
  108322607: 50S ribosomal protein L3-2, mitochondrial [K02906]
  108324942: 50S ribosomal protein L3-2, mitochondrial isoform X4 [K02906]
  108330605: 50S ribosomal protein L3, chloroplastic [K02906]
  108332428: 50S ribosomal protein L3-2, mitochondrial [K02906]
  108341027: uncharacterized protein LOC108341027 isoform X1 [K02926]
  108346911: 50S ribosomal protein L4, chloroplastic [K02926]
  108326868: 50S ribosomal protein L5, chloroplastic [K02931]
  108344894: 50S ribosomal protein L6, chloroplastic [K02933]
  128195968: 60S ribosomal protein L6, mitochondrial-like [K02933]
  128196138: 60S ribosomal protein L6, mitochondrial-like [K02933]
  108326990: uncharacterized protein LOC108326990 [K02939]
  108338957: 50S ribosomal protein L9, chloroplastic [K02939]
  108319004: 50S ribosomal protein L10, chloroplastic [K02864]
  108325400: 54S ribosomal protein L19, mitochondrial [K02867]
  108341936: 50S ribosomal protein L11, chloroplastic [K02867]
  108323846: uncharacterized protein LOC108323846 [K02935]
  108332390: uncharacterized protein LOC108332390 isoform X1 [K02935]
  108338481: uncharacterized protein LOC108338481 [K02935]
  108339624: 50S ribosomal protein L12, chloroplastic [K02935]
  108341927: uncharacterized protein LOC108341927 [K02935]
  108341958: uncharacterized protein LOC108341958 [K02935]
  108338926: uncharacterized protein LOC108338926 isoform X1 [K02871]
  108339021: 50S ribosomal protein L13, chloroplastic [K02871]
  108341796: 50S ribosomal protein HLP, mitochondrial isoform X2 [K02874]
  rpl14 (15382676): 50S ribosomal protein L14 [K02874]
  108324216: 50S ribosomal protein L15, chloroplastic [K02876]
  108332338: uncharacterized protein LOC108332338 [K02876]
  rpl16 (15382695): 50S ribosomal protein L16 [K02878]
  rpl16 (15382799): ribosomal protein L16 [K02878]
  108330733: uncharacterized protein LOC108330733 isoform X2 [K02879]
  108336319: uncharacterized protein LOC108336319 [K02879]
  108341894: 50S ribosomal protein L17, chloroplastic [K02879]
  108319475: 50S ribosomal protein L18, chloroplastic [K02881]
  108320870: uncharacterized protein LOC108320870 [K02881]
  108339817: uncharacterized protein LOC108339817 [K02881]
  108336039: 50S ribosomal protein L19, chloroplastic-like isoform X1 [K02884]
  108342015: 50S ribosomal protein L19-2, chloroplastic [K02884]
  108330716: uncharacterized protein LOC108330716 [K02887]
  rpl20 (15382692): ribosomal protein L20 [K02887]
  108322750: 50S ribosomal protein L21, mitochondrial [K02888]
  108324993: 50S ribosomal protein L21, chloroplastic [K02888]
  108318985: 50S ribosomal protein L22, chloroplastic [K02890]
  108326996: uncharacterized protein LOC108326996 isoform X1 [K02890]
  108346339: 50S ribosomal protein L22, chloroplastic isoform X1 [K02890]
  108323696: uncharacterized protein LOC108323696 isoform X1 [K02892]
  108325688: uncharacterized protein LOC108325688 [K02892]
  108329440: LOW QUALITY PROTEIN: uncharacterized protein LOC108329440 [K02892]
  108330976: uncharacterized protein LOC108330976 [K02892]
  108337656: uncharacterized protein LOC108337656 [K02892]
  rpl23 (15382678): ribosomal protein L23 [K02892]
  rpl23 (15382717): ribosomal protein L23 [K02892]
  108319268: uncharacterized protein LOC108319268 [K02895]
  108333251: 50S ribosomal protein L24, chloroplastic [K02895]
  108322645: uncharacterized protein LOC108322645 [K02897]
  108327801: uncharacterized protein LOC108327801 [K02897]
  108333142: 50S ribosomal protein L27, chloroplastic [K02899]
  108334384: uncharacterized protein LOC108334384 [K02899]
  108321204: 54S ribosomal protein L24, mitochondrial [K02902]
  108325352: 50S ribosomal protein L28, chloroplastic [K02902]
  108339636: 54S ribosomal protein L24, mitochondrial-like [K02902]
  108332341: 50S ribosomal protein L29, chloroplastic [K02904]
  108338497: uncharacterized protein LOC108338497 [K02907]
  108337467: 50S ribosomal protein L31, chloroplastic [K02909]
  108321624: uncharacterized protein LOC108321624 [K02911]
  rpl32 (15382642): ribosomal protein L32 [K02911]
  108318962: uncharacterized protein LOC108318962 [K02913]
  108319285: uncharacterized protein LOC108319285 [K02913]
  108333351: uncharacterized protein LOC108333351 [K02913]
  108333805: uncharacterized protein LOC108333805 [K02913]
  108335569: uncharacterized protein LOC108335569 [K02913]
  108339474: uncharacterized protein LOC108339474 [K02913]
  108340508: uncharacterized protein LOC108340508 [K02913]
  128197738: uncharacterized protein LOC128197738 [K02913]
  108323331: 54S ribosomal protein L34, mitochondrial [K02914]
  108341761: 50S ribosomal protein L34, chloroplastic [K02914]
  108342248: 50S ribosomal protein L34, chloroplastic [K02914]
  108333828: 50S ribosomal protein L35, chloroplastic [K02916]
  128195625: uncharacterized protein LOC128195625 [K02919]
  rpl36 (15382688): ribosomal protein L36 [K02919]
  108330082: uncharacterized protein LOC108330082 [K17422]
  108334605: 54S ribosomal protein L51, mitochondrial-like [K17424]
  108347007: 54S ribosomal protein L51, mitochondrial [K17424]
  108345580: uncharacterized protein LOC108345580 [K17426]
  108342217: 54S ribosomal protein L17, mitochondrial [K17427]
  108344730: uncharacterized protein LOC108344730 [K17428]
  108341987: uncharacterized protein LOC108341987 [K17434]
  108344852: 54S ribosomal protein L37, mitochondrial [K17435]
  108328365: 50S ribosomal protein 5, chloroplastic [K19034]
  128193508: 50S ribosomal protein 6, chloroplastic-like [K19035]
  128194276: 50S ribosomal protein 6, chloroplastic-like [K19035]
  128194277: 50S ribosomal protein 6, chloroplastic-like [K19035]
  128194280: 50S ribosomal protein 6, chloroplastic-like [K19035]
  128194281: 50S ribosomal protein 6, chloroplastic-like [K19035]
  128194282: 50S ribosomal protein 6, chloroplastic-like [K19035]
  128194288: 50S ribosomal protein 6, chloroplastic-like [K19035]
  128194290: 50S ribosomal protein 6, chloroplastic-like [K19035]
  128196278: 50S ribosomal protein 6, chloroplastic-like [K19035]

Name of this pathway: Ribosome - Vigna angularis (adzuki bean)
KEGG pathway var03010
